Coenzyme metabolism > FMN/FAD biosynthesis > FMN hydrolase
Ananas comosus, MapMan bin assignment (PLAZA 5.0)

Identifier: 7.10.10
Parent bin: Coenzyme metabolism > FMN/FAD biosynthesis

Genes assigned to this bin (1):
- LOC109723613 (uncharacterized LOC109723613)
